# IL12RB2
Organism: Bos taurus
Protein name: Interleukin-12 receptor subunit beta-2

Ligands in cell-cell communication lists:
IL12A (Interleukin-12 subunit alpha): listed by ConnectomeDB2025; inferred from the human pair; PMID 22306691, 8943050
IL12B (Interleukin-12 subunit beta): listed by ConnectomeDB2025; inferred from the human pair; PMID 11086056, 9498755